Pathway: Chagas disease - Myotis myotis (greater mouse-eared bat)
KEGG pathway mmyo05142
Organism: Myotis myotis (greater mouse-eared bat) (Eukaryotes > Animals > Mammals > Chiroptera)
Genes are placed on KEGG's reference pathway by orthology. The organism may not use every step.
Class: Human Diseases > Infectious disease: parasitic

Interactions and regulation (reference wiring, genes placed by orthology)
- Key: -> activation, -| inhibition, => induced expression, =| repressed expression, --- binding, -+- dissociation, ..> indirect effect, -/- lost interaction, ... state change.
- TLR4 -> TICAM1 (indirect effect)
- TICAM1 => IFNB1; CCL5; 118672334 [CCL2] (indirect effect)
- IFNG -> IFNGR1/IFNGR2
- IFNGR1/IFNGR2 -> NOS2 (indirect effect)
- 118679652 [TNF] -> TNFRSF1A
- TNFRSF1A -> NOS2 (indirect effect)
- the complex of TLR6 + TLR2 -> MYD88
- MYD88 -> IRAK1/IRAK4
- MYD88 -> NOS2 (indirect effect)
- IRAK1/IRAK4 -> TRAF6
- TRAF6 -> MAP2K4; IKBKG/CHUK/IKBKB (indirect effect)
- TRAF6 -> MAPK3/MAPK1; MAPK11/MAPK13/MAPK14 (phosphorylation, indirect effect)
- MAP2K4 -> MAPK9 group (MAPK9, MAPK10, MAPK8, 118652068 [JNK]) (phosphorylation)
- MAPK9 group -> FOS/JUN (phosphorylation)
- FOS/JUN => IFNB1; CCL5; 118672334 [CCL2]; 118679652 [TNF]; IL12A/IL12B; IL6; CXCL8/118671044 [IL8]; 118672330 [CCL3]
- MAPK11/MAPK13/MAPK14 -> FOS/JUN
- MAPK11/MAPK13/MAPK14 -> PPP2R1A group (PPP2R1A, PPP2R1B, PPP2R2B, PPP2R2A, PPP2R2C, PPP2R2D, PPP2CB, PPP2CA) (indirect effect)
- PPP2R1A group -| IRAK1/IRAK4 (dephosphorylation)
- MAPK3/MAPK1 -> FOS/JUN
- IKBKG/CHUK/IKBKB phosphorylates NFKBIA
- NFKBIA -+- NFKB1/RELA
- NFKB1/RELA -> PPP2R1A group
- NFKB1/RELA => IL1B
- 118668416 [TLR9] -> MYD88
- CALR -| C1QA/C1QB/C1QC
- IL10 -| NOS2 (indirect effect)
- TGFB1/TGFB2/TGFB3 -| NOS2 (indirect effect)
- ACE -| KNG1/118675748 [KNG]/118675750 [KNG]
- KNG1/118675748 [KNG]/118675750 [KNG] -> BDKRB2
- BDKRB2 -> GNAQ group (GNAQ, GNA11, GNA14, GNA15)
- GNAQ group -> PLCB2 group (PLCB2, PLCB1, PLCB4, PLCB3) (indirect effect)
- GNAI1 group (GNAI1, GNAI2, GNAI3, GNAO1, 118675794 [GNAI]) -> PLCB2 group (indirect effect)
- GNAS/GNAL/118663143 [GNAS] -> ADCY1 (indirect effect)
- PIK3R1 group (PIK3R1, PIK3R2, PIK3CB, PIK3CA, PIK3CD, 118675217 [PIK3R1_2_3]) -> AKT1/AKT2/AKT3 via Phosphatidylinositol-3,4,5-trisphosphate
- FASLG -> FAS
- FAS -> FADD
- FADD -> CASP8
- FADD --- CFLAR
- CFLAR -| CASP8
- TNFRSF1A -> FADD (indirect effect)
- the complex of TGFBR1 + TGFBR2 -> SMAD2 (phosphorylation)
- SMAD2 => SERPINE1
- FAS -> CASP8 (indirect effect)
- CASP8 -> NFKBIA (indirect effect)
- NFKB1/RELA => IL2
- CD3D group (CD3D, CD3E, CD3G, CD247) -> CASP8 (indirect effect)

Genes
- PIK3CB (118668125): phosphatidylinositol 4,5-bisphosphate 3-kinase catalytic subunit beta isoform isoform X1 [K00922; EC 2.7.1.153]
- PIK3CA (118675045): phosphatidylinositol 4,5-bisphosphate 3-kinase catalytic subunit alpha isoform isoform X1 [K00922; EC 2.7.1.153]
- PIK3CD (118677590): phosphatidylinositol 4,5-bisphosphate 3-kinase catalytic subunit delta isoform isoform X1 [K00922; EC 2.7.1.153]
- ACE (118671818): angiotensin-converting enzyme isoform X1 [K01283; EC 3.4.15.1]
- FADD (118665178): FAS-associated death domain protein [K02373]
- NFKB1 (118671867): nuclear factor NF-kappa-B p105 subunit isoform X1 [K02580]
- PIK3R1 (118656203): phosphatidylinositol 3-kinase regulatory subunit alpha isoform X1 [K02649]
- PIK3R2 (118657573): phosphatidylinositol 3-kinase regulatory subunit beta isoform X1 [K02649]
- 118675217: phosphatidylinositol 3-kinase regulatory subunit gamma isoform X1 [K02649]
- 118679652: tumor necrosis factor superfamily, member 2 [K03156]
- TNFRSF1A (118649937): tumor necrosis factor receptor superfamily member 1A [K03158]
- TRAF6 (118665127): TNF receptor-associated factor 6 [K03175; EC 2.3.2.27]
- PPP2R1A (118649206): serine/threonine-protein phosphatase 2A 65 kDa regulatory subunit A alpha isoform [K03456]
- PPP2R1B (118664327): serine/threonine-protein phosphatase 2A 65 kDa regulatory subunit A beta isoform isoform X1 [K03456]
- 118675748: LOW QUALITY PROTEIN: kininogen-1-like [K03898]
- 118675750: kininogen-2-like [K03898]
- KNG1 (118676365): kininogen-1 [K03898]
- BDKRB2 (118660405): B2 bradykinin receptor [K03916]
- SERPINE1 (118656393): plasminogen activator inhibitor 1 [K03982]
- C1QA (118677144): complement C1q subcomponent subunit A [K03986]
- C1QB (118677075): complement C1q subcomponent subunit B [K03987]
- C1QC (118677118): complement C1q subcomponent subunit C isoform X1 [K03988]
- C3 (118658864): LOW QUALITY PROTEIN: complement C3 [K03990]
- PPP2R2B (118658359): serine/threonine-protein phosphatase 2A 55 kDa regulatory subunit B beta isoform isoform X1 [K04354]
- PPP2R2A (118659262): serine/threonine-protein phosphatase 2A 55 kDa regulatory subunit B alpha isoform isoform X1 [K04354]
- PPP2R2C (118666309): protein phosphatase 2, regulatory subunit B, gamma isoform X1 [K04354]
- PPP2R2D (118669650): serine/threonine-protein phosphatase 2A 55 kDa regulatory subunit B delta isoform isoform X1 [K04354]
- MAPK3 (118656605): mitogen-activated protein kinase 3 [K04371; EC 2.7.11.24]
- MAPK1 (118678650): mitogen-activated protein kinase 1 isoform X1 [K04371; EC 2.7.11.24]
- FOS (118658230): proto-oncogene c-Fos [K04379]
- PPP2CB (118650809): serine/threonine-protein phosphatase 2A catalytic subunit beta isoform isoform X1 [K04382; EC 3.1.3.16]
- PPP2CA (118658020): serine/threonine-protein phosphatase 2A catalytic subunit alpha isoform [K04382; EC 3.1.3.16]
- TGFBR2 (118668257): TGF-beta receptor type-2 [K04388; EC 2.7.11.30]
- FASLG (118673639): tumor necrosis factor ligand superfamily member 6 [K04389]
- FAS (118669989): tumor necrosis factor receptor superfamily member 6 isoform X1 [K04390]
- CASP8 (118661495): caspase-8 isoform X1 [K04398; EC 3.4.22.61]
- MAP2K4 (118672164): dual specificity mitogen-activated protein kinase kinase 4 isoform X1 [K04430; EC 2.7.12.2]
- 118652068: mitogen-activated protein kinase 9-like [K04440; EC 2.7.11.24]
- MAPK9 (118657754): mitogen-activated protein kinase 9 isoform X1 [K04440; EC 2.7.11.24]
- MAPK10 (118670993): mitogen-activated protein kinase 10 isoform X1 [K04440; EC 2.7.11.24]
- MAPK8 (118679322): mitogen-activated protein kinase 8 isoform X1 [K04440; EC 2.7.11.24]
- MAPK11 (118657384): mitogen-activated protein kinase 11 isoform X1 [K04441; EC 2.7.11.24]
- MAPK13 (118660246): mitogen-activated protein kinase 13 [K04441; EC 2.7.11.24]
- MAPK14 (118660247): mitogen-activated protein kinase 14 isoform X1 [K04441; EC 2.7.11.24]
- JUN (118676104): transcription factor AP-1 [K04448]
- AKT1 (118655031): RAC-alpha serine/threonine-protein kinase isoform X1 [K04456; EC 2.7.11.1]
- AKT2 (118674834): RAC-beta serine/threonine-protein kinase [K04456; EC 2.7.11.1]
- AKT3 (118678909): RAC-gamma serine/threonine-protein kinase isoform X1 [K04456; EC 2.7.11.1]
- CHUK (118669852): inhibitor of nuclear factor kappa-B kinase subunit alpha isoform X1 [K04467; EC 2.7.11.10]
- SMAD2 (118662725): mothers against decapentaplegic homolog 2 isoform X1 [K04500]
- IL1B (118657544): interleukin-1 beta [K04519]
- GNAO1 (118674453): guanine nucleotide-binding protein G(o) subunit alpha isoform X1 [K04534]
- GNAI1 (118666051): guanine nucleotide-binding protein G(i) subunit alpha-1 isoform X1 [K04630]
- GNAI2 (118668456): guanine nucleotide-binding protein G(i) subunit alpha-2 [K04630]
- GNAI3 (118673502): guanine nucleotide-binding protein G(i) subunit alpha isoform X1 [K04630]
- 118675794: guanine nucleotide-binding protein G(i) subunit alpha-like [K04630]
- GNAS (118662565): guanine nucleotide-binding protein G(s) subunit alpha isoforms XLas isoform X1 [K04632]
- 118663143: neuroendocrine secretory protein 55-like [K04632]
- GNAL (118662539): guanine nucleotide-binding protein G(olf) subunit alpha [K04633]
- GNAQ (118667437): guanine nucleotide-binding protein G(q) subunit alpha [K04634]
- GNA11 (118658361): guanine nucleotide-binding protein subunit alpha-11 [K04635]
- GNA14 (118667438): guanine nucleotide-binding protein subunit alpha-14 [K04636]
- GNA15 (118658382): guanine nucleotide-binding protein subunit alpha-15 [K04637]
- TGFBR1 (118667263): TGF-beta receptor type-1 isoform X1 [K04674; EC 2.7.11.30]
- IFNG (118651276): interferon gamma [K04687]
- CFLAR (118661639): CASP8 and FADD-like apoptosis regulator isoform X1 [K04724]
- MYD88 (118668344): myeloid differentiation primary response protein MyD88 isoform X1 [K04729]
- IRAK1 (118654047): interleukin-1 receptor-associated kinase 1 isoform X1 [K04730; EC 2.7.11.1]
- IRAK4 (118649743): interleukin-1 receptor-associated kinase 4 isoform X1 [K04733; EC 2.7.11.1]
- NFKBIA (118677878): NF-kappa-B inhibitor alpha [K04734]
- RELA (118665292): transcription factor p65 [K04735]
- IFNGR1 (118659706): interferon gamma receptor 1 isoform X1 [K05132]
- IFNGR2 (118675501): interferon gamma receptor 2 [K05133]
- IL6 (118666134): interleukin-6 [K05405]
- IL12A (118675787): interleukin-12 subunit alpha [K05406]
- 118672330: C-C motif chemokine 3 [K05408]
- IFNB1 (118666805): interferon beta [K05415]
- IL12B (118659025): interleukin-12 subunit beta [K05425]
- IL2 (118658725): interleukin-2 [K05429]
- IL10 (118673654): interleukin-10 [K05443]
- TICAM1 (118658886): TIR domain-containing adapter molecule 1 [K05842]
- PLCB2 (118649794): 1-phosphatidylinositol 4,5-bisphosphate phosphodiesterase beta-2 isoform X1 [K05858; EC 3.1.4.11]
- PLCB1 (118663015): 1-phosphatidylinositol 4,5-bisphosphate phosphodiesterase beta-1 isoform X1 [K05858; EC 3.1.4.11]
- PLCB4 (118663147): 1-phosphatidylinositol 4,5-bisphosphate phosphodiesterase beta-4 isoform X1 [K05858; EC 3.1.4.11]
- PLCB3 (118665361): 1-phosphatidylinositol 4,5-bisphosphate phosphodiesterase beta-3 [K05858; EC 3.1.4.11]
- CD3D (118664240): T-cell surface glycoprotein CD3 delta chain [K06450]
- CD3E (118664241): T-cell surface glycoprotein CD3 epsilon chain isoform X1 [K06451]
- CD3G (118664239): T-cell surface glycoprotein CD3 gamma chain [K06452]
- CD247 (118673501): T-cell surface glycoprotein CD3 zeta chain isoform X1 [K06453]
- IKBKB (118650776): inhibitor of nuclear factor kappa-B kinase subunit beta isoform X1 [K07209; EC 2.7.11.10]
- IKBKG (118653690): NF-kappa-B essential modulator isoform X1 [K07210]
- ADCY1 (118665883): adenylate cyclase type 1 [K08041; EC 4.6.1.1]
- CALR (118652589): calreticulin [K08057]
- CXCL8 (118670543): interleukin-8 [K10030]
- 118671044: C-X-C motif chemokine 15-like [K10030]
- TLR2 (118658736): toll-like receptor 2 [K10159]
- TLR4 (118667106): toll-like receptor 4 [K10160]
- 118668416: toll-like receptor 9 isoform X1 [K10161]
- TLR6 (118667626): toll-like receptor 6 [K10169]
- CCL5 (118671844): C-C motif chemokine 5 [K12499]
- NOS2 (118672123): nitric oxide synthase, inducible [K13241; EC 1.14.13.39]
- TGFB1 (118674276): transforming growth factor beta-1 proprotein isoform X1 [K13375]
- TGFB2 (118678846): transforming growth factor beta-2 proprotein isoform X1 [K13376]
- TGFB3 (118658350): transforming growth factor beta-3 proprotein [K13377]
- 118672334: C-C motif chemokine 2-like [K14624]
